NAD(+) biosynthesis in Takifugu bimaculatus

Class: Cofactor biosynthesis. Proteins placed by automatic annotation (unreviewed entries).

Sub-pathway: deamido-NAD(+) from nicotinate D-ribonucleotide
Step 1 of 1: nicotinate-nucleotide adenylyltransferase (EC 2.7.7.18); nicotinamide-nucleotide adenylyltransferase (EC 2.7.7.1). Genes: fugu_007443 (A0A4Z2B4D2)
  nicotinate beta-D-ribonucleotide + ATP + H(+) = deamido-NAD(+) + diphosphate [RHEA:22860]
  beta-nicotinamide D-ribonucleotide + ATP + H(+) = diphosphate + NAD(+) [RHEA:21360]

Sub-pathway: NAD(+) from deamido-NAD(+) (L-Gln route)
Step 1 of 1: NAD(+) synthase (glutamine-hydrolyzing) (EC 6.3.5.1). Genes: fugu_002809 (A0A4Z2BHA0)
  deamido-NAD(+) + L-glutamine + ATP + H2O = L-glutamate + AMP + diphosphate + NAD(+) + H(+) [RHEA:24384]

Sub-pathway: nicotinamide D-ribonucleotide from 5-phospho-alpha-D-ribose 1-diphosphate and nicotinamide
Step 1 of 1: nicotinamide phosphoribosyltransferase (EC 2.4.2.12). Genes: fugu_019666 (A0A4Z2BI77)
  beta-nicotinamide D-ribonucleotide + diphosphate = 5-phospho-alpha-D-ribose 1-diphosphate + nicotinamide + H(+) [RHEA:16149]

Sub-pathway: quinolinate from L-kynurenine
Step 1 of 3: kynurenine 3-monooxygenase (EC 1.14.13.9). Genes: KMO (fugu_012674, A0A4Z2C611), KMO (fugu_012689, A0A4Z2C633)
  L-kynurenine + NADPH + O2 + H(+) = 3-hydroxy-L-kynurenine + NADP(+) + H2O [RHEA:20545]
Step 2 of 3: kynureninase (EC 3.7.1.3). Genes: KYNU (fugu_002199, A0A4Z2BNZ6)
  L-kynurenine + H2O = anthranilate + L-alanine + H(+) [RHEA:16813]
  3-hydroxy-L-kynurenine + H2O = 3-hydroxyanthranilate + L-alanine + H(+) [RHEA:25143]
Step 3 of 3: 3-hydroxyanthranilate 3,4-dioxygenase (EC 1.13.11.6). Genes: HAAO (fugu_012801, A0A4Z2C6I8)
  3-hydroxyanthranilate + O2 = (2Z,4Z)-2-amino-3-carboxymuconate 6-semialdehyde [RHEA:17953]
